MapMan bin: Protein translocation > chloroplast > inner envelope TIC translocation system > TIC-20 complex > component Tic56
Species: Selaginella moellendorffii
Database: MapMan bin assignment (PLAZA 5.0)
Identifier: 23.1.3.1.4
Parent bin: Protein translocation > chloroplast > inner envelope TIC translocation system > TIC-20 complex

Genes assigned to this bin (1):
- SMO364G0439
